L-methionine biosynthesis via de novo pathway in Blastomonas ursincola

Class: Amino-acid biosynthesis. Proteins placed by automatic annotation (unreviewed entries).

Sub-pathway: L-homocysteine from O-succinyl-L-homoserine
Step 1 of 1. Genes: metZ (FG486_05345, A0A7V8RCL0)
  O-succinyl-L-homoserine + hydrogen sulfide = L-homocysteine + succinate [RHEA:27826]

Sub-pathway: L-homoserine from L-aspartate
Step 1 of 3: aspartate kinase (EC 2.7.2.4). Genes: FG486_05465 (A0A7V8U885)
  L-aspartate + ATP = 4-phospho-L-aspartate + ADP [RHEA:23776]
Step 2 of 3: aspartate-semialdehyde dehydrogenase (EC 1.2.1.11). Genes: asd (FG486_10995, A0A7V8REB8)
  L-aspartate 4-semialdehyde + phosphate + NADP(+) = 4-phospho-L-aspartate + NADPH + H(+) [RHEA:24284]

Sub-pathway: O-acetyl-L-homoserine from L-homoserine
Step 1 of 1: homoserine O-acetyltransferase (EC 2.3.1.31). Genes: metXA (FG486_07440, A0A7V8U889)
  L-homoserine + acetyl-CoA = O-acetyl-L-homoserine + CoA [RHEA:13701]

Not placed at a step:
Other members. Genes: FG486_01945 (A0A7V8U6X0)
